FAD biosynthesis in Enterococcus sulfureus ATCC 49903

Class: Cofactor biosynthesis. Proteins placed by automatic annotation (unreviewed entries).

Sub-pathway: FAD from FMN
Step 1 of 1: FAD synthase (EC 2.7.7.2); riboflavin kinase (EC 2.7.1.26). Genes: I573_01485 (S0P0Q8)
  FMN + ATP + H(+) = FAD + diphosphate [RHEA:17237]
  riboflavin + ATP = FMN + ADP + H(+) [RHEA:14357]
